L-serine biosynthesis in Drosophila erecta

Class: Amino-acid biosynthesis. Proteins placed by automatic annotation (unreviewed entries).

Sub-pathway: L-serine from 3-phospho-D-glycerate
Step 2 of 3: phosphoserine transaminase (EC 2.6.1.52). Genes: Dere\GG11653 (Dere_GG11653, B3P5J6)
  O-phospho-L-serine + 2-oxoglutarate = 3-phosphooxypyruvate + L-glutamate [RHEA:14329]
  4-(phosphooxy)-L-threonine + 2-oxoglutarate = (R)-3-hydroxy-2-oxo-4-phosphooxybutanoate + L-glutamate [RHEA:16573]

Not placed at a step:
Other members. Genes: Dere\GG15374 (Dere_GG15374, B3NCF9)
